# RNA degradation - Paracoccus ferrooxidans
KEGG pathway pfeo03018
Organism: Paracoccus ferrooxidans (Prokaryotes > Bacteria > Alphaproteobacteria > Paracoccus)
The steps and any description are KEGG's general ones. This genome's genes are matched to them by orthology.
Class: Genetic Information Processing > Folding, sorting and degradation

[Genes]
  E3U26_21195: RNA degradosome polyphosphate kinase [K00937; EC 2.7.4.1]
  pnp (E3U26_08660): polyribonucleotide nucleotidyltransferase [K00962; EC 2.7.7.8]
  E3U26_09485: CCA tRNA nucleotidyltransferase [K00970; EC 2.7.7.19]
  E3U26_21750: phosphopyruvate hydratase [K01689; EC 4.2.1.11]
  rho (E3U26_08280): transcription termination factor Rho [K03628]
  recQ (E3U26_08925): DNA helicase RecQ [K03654; EC 5.6.2.4]
  hfq (E3U26_22000): host factor-I protein [K03666]
  dnaK (E3U26_05940): molecular chaperone DnaK [K04043]
  groL (E3U26_02225): chaperonin GroEL [K04077; EC 5.6.1.7]
  groL (E3U26_02630): chaperonin GroEL [K04077; EC 5.6.1.7]
  E3U26_22780: DEAD/DEAH box helicase [K05592; EC 5.6.2.7]
  E3U26_18380: ribonuclease E/G [K08300; EC 3.1.26.12]
  E3U26_09840: RNA pyrophosphohydrolase [K08311; EC 3.6.1.-]
  E3U26_02420: DEAD/DEAH box helicase [K11927; EC 5.6.2.7]
  rnr (E3U26_17900): ribonuclease R [K12573; EC 3.1.13.1]
  ppk2 (E3U26_20290): polyphosphate kinase 2 [K22468; EC 2.7.4.34]
  ppk2 (E3U26_23590): polyphosphate kinase 2 [K22468; EC 2.7.4.34]
  ppk2 (E3U26_23955): polyphosphate kinase 2 [K22468; EC 2.7.4.34]
